# D-Amino acid metabolism - Sulfurihydrogenibium sp. YO3AOP1
KEGG pathway sul00470
Organism: Sulfurihydrogenibium sp. YO3AOP1 (Prokaryotes > Bacteria > Aquificota > Sulfurihydrogenibium)
The steps and any description are KEGG's general ones. This genome's genes are matched to them by orthology.
Class: Metabolism > Metabolism of other amino acids

[Reactions]
- L-Alanine <=> D-Alanine (R00401, EC 5.1.1.1). Catalysed by alanine racemase: SYO3AOP1_0198.
- D-Alanine => D-Alanyl-D-alanine. ATP + 2 D-Alanine <=> ADP + Orthophosphate + D-Alanyl-D-alanine (R01150, EC 6.3.2.4). Catalysed by D-alanine-D-alanine ligase: SYO3AOP1_0420.
- D-Glutamine => D-Glutamate. D-Glutamine + H2O <=> D-Glutamate + Ammonia (R01579, EC 3.5.1.2). Catalysed by phosphoribosylformylglycinamidine synthase subunit PurQ / glutaminase: SYO3AOP1_1734.
- D-Glutamate => UDP-N-acetylmuramoyl-L-alanyl-D-glutamate. ATP + UDP-N-acetylmuramoyl-L-alanine + D-Glutamate <=> ADP + Orthophosphate + UDP-N-acetylmuramoyl-L-alanyl-D-glutamate (R02783, EC 6.3.2.9). Catalysed by UDP-N-acetylmuramoylalanine--D-glutamate ligase: SYO3AOP1_0416.
- L-Glutamate <=> D-Glutamate (R00260, EC 5.1.1.3). Catalysed by glutamate racemase: SYO3AOP1_0987.
- LL-2,6-Diaminoheptanedioate <=> meso-2,6-Diaminoheptanedioate (R02735, EC 5.1.1.7). Catalysed by diaminopimelate epimerase: SYO3AOP1_0171.
- meso-2,6-Diaminoheptanedioate => L-Lysine. meso-2,6-Diaminoheptanedioate <=> L-Lysine + CO2 (R00451, EC 4.1.1.20). Catalysed by diaminopimelate decarboxylase: SYO3AOP1_0554.
